Organism: Brachypodium distachyon
Source: MapMan bin assignment (PLAZA 5.0)

Genes assigned to this bin (1):
- LOC100828108 (histone deacetylase complex subunit SAP18)

MapMan bin: Chromatin organisation > post-translational histone modification > histone deacetylation > HD1 histone deacetylase family > class-I histone deacetylase activities > SNL-HDA19 histone deacetylase complex > associated component SAP18
Identifier: 12.3.2.1.1.2.3
Parent bin: Chromatin organisation > post-translational histone modification > histone deacetylation > HD1 histone deacetylase family > class-I histone deacetylase activities > SNL-HDA19 histone deacetylase complex
